A KEGG organism pathway
Organism: Comamonas testosteroni TK102 (Prokaryotes > Bacteria > Betaproteobacteria > Comamonas)
The steps and any description are KEGG's general ones. This genome's genes are matched to them by orthology.

## Reaction sequence 1
1) D-Fructose 6-phosphate + D-Glyceraldehyde 3-phosphate <=> D-Erythrose 4-phosphate + D-Xylulose 5-phosphate (R01067, EC 2.2.1.1). Catalysed by transketolase: O987_27445.
2) D-Erythrose 4-phosphate + D-Fructose 6-phosphate <=> Sedoheptulose 7-phosphate + D-Glyceraldehyde 3-phosphate. Sedoheptulose 7-phosphate + D-Glyceraldehyde 3-phosphate <=> D-Erythrose 4-phosphate + D-Fructose 6-phosphate (R08575, EC 2.2.1.2). Catalysed by transaldolase: O987_03690.
3) Sedoheptulose 7-phosphate + D-Glyceraldehyde 3-phosphate <=> D-Ribose 5-phosphate + D-Xylulose 5-phosphate (R01641, EC 2.2.1.1). Catalysed by transketolase: O987_27445.
4) D-Xylulose 5-phosphate <=> D-Ribulose 5-phosphate. D-Ribulose 5-phosphate <=> D-Xylulose 5-phosphate (R01529, EC 5.1.3.1). Catalysed by ribulose-phosphate 3-epimerase: O987_26545.
5) D-Ribulose 5-phosphate <=> D-Ribose 5-phosphate. D-Ribose 5-phosphate <=> D-Ribulose 5-phosphate (R01056, EC 5.3.1.6). Catalysed by ribose 5-phosphate isomerase A: O987_13655.

## Reaction sequence 2 (genes listed for only part of it)
1) beta-D-Glucose 6-phosphate => D-Glucono-1,5-lactone 6-phosphate. Reaction R02736 or R10907. No gene is listed for this step.
2) D-Glucono-1,5-lactone 6-phosphate => 6-Phospho-D-gluconate. Reaction R02035. No gene is listed for this step.
3) 6-Phospho-D-gluconate => D-Ribulose 5-phosphate. Reaction R01528 or R10221. No gene is listed for this step.
4) D-Ribulose 5-phosphate <=> D-Xylulose 5-phosphate. Reaction R01529 (O987_26545), as in step 4 of reaction sequence 1.
5) From the product of step 3: D-Ribulose 5-phosphate <=> D-Ribose 5-phosphate. Reaction R01056 (O987_13655), as in step 5 of reaction sequence 1.
6) D-Ribose 5-phosphate + D-Xylulose 5-phosphate <=> Sedoheptulose 7-phosphate + D-Glyceraldehyde 3-phosphate. Reaction R01641 (O987_27445), as in step 3 of reaction sequence 1.
7) Sedoheptulose 7-phosphate + D-Glyceraldehyde 3-phosphate <=> D-Erythrose 4-phosphate + D-Fructose 6-phosphate. Reaction R08575 (O987_03690), as in step 2 of reaction sequence 1.
8) D-Erythrose 4-phosphate + D-Xylulose 5-phosphate <=> D-Fructose 6-phosphate + D-Glyceraldehyde 3-phosphate. Reaction R01067 (O987_27445), as in step 1 of reaction sequence 1.
9) D-Fructose 6-phosphate <=> alpha-D-Glucose 6-phosphate. alpha-D-Glucose 6-phosphate <=> D-Fructose 6-phosphate (R13199, EC 5.3.1.9). Catalysed by glucose-6-phosphate isomerase: O987_03685.
10) alpha-D-Glucose 6-phosphate <=> beta-D-Glucose 6-phosphate (R02739, EC 5.3.1.9). Catalysed by glucose-6-phosphate isomerase: O987_03685.

## Reaction sequence 3 (genes listed for only part of it)
1) D-Ribulose 5-phosphate + Formaldehyde <=> D-arabino-Hex-3-ulose 6-phosphate. Reaction R05338. No gene is listed for this step.
2) D-arabino-Hex-3-ulose 6-phosphate <=> D-Fructose 6-phosphate. Reaction R05339. No gene is listed for this step.
3) D-Fructose 6-phosphate => D-Fructose 1,6-bisphosphate. ATP + D-Fructose 6-phosphate <=> ADP + D-Fructose 1,6-bisphosphate (R00756, EC 2.7.1.11). Catalysed by ATP-dependent phosphofructokinase / diphosphate-dependent phosphofructokinase: O987_05485.
4) D-Fructose 1,6-bisphosphate <=> D-Glyceraldehyde 3-phosphate. D-Fructose 1,6-bisphosphate <=> Glycerone phosphate + D-Glyceraldehyde 3-phosphate (R01068, EC 4.1.2.13). Catalysed by fructose-bisphosphate aldolase, class II: O987_27385.

## Reaction sequence 4 (genes listed for only part of it)
1) beta-D-Glucose 6-phosphate => D-Glucono-1,5-lactone 6-phosphate. Reaction R02736. No gene is listed for this step.
2) D-Glucono-1,5-lactone 6-phosphate => 6-Phospho-D-gluconate. Reaction R02035. No gene is listed for this step.
3) 6-Phospho-D-gluconate => 2-Dehydro-3-deoxy-6-phospho-D-gluconate. 6-Phospho-D-gluconate <=> 2-Dehydro-3-deoxy-6-phospho-D-gluconate + H2O (R02036, EC 4.2.1.12). Catalysed by phosphogluconate dehydratase: O987_20355.
4) 2-Dehydro-3-deoxy-6-phospho-D-gluconate <=> D-Glyceraldehyde 3-phosphate + Pyruvate (R05605, EC 4.1.2.14). Catalysed by 2-dehydro-3-deoxyphosphogluconate aldolase / (4S)-4-hydroxy-2-oxoglutarate aldolase: O987_20360.

## Further reactions
  D-Ribose 5-phosphate <=> 5-Phospho-alpha-D-ribose 1-diphosphate. ATP + D-Ribose 5-phosphate <=> AMP + 5-Phospho-alpha-D-ribose 1-diphosphate (R01049, EC 2.7.6.1). Catalysed by ribose-phosphate pyrophosphokinase: O987_04390.
  D-Fructose 6-phosphate <=> D-Fructose 1,6-bisphosphate. Diphosphate + D-Fructose 6-phosphate <=> Orthophosphate + D-Fructose 1,6-bisphosphate (R00764, EC 2.7.1.90). Catalysed by ATP-dependent phosphofructokinase / diphosphate-dependent phosphofructokinase: O987_05485.
  D-Fructose 1,6-bisphosphate => D-Fructose 6-phosphate. D-Fructose 1,6-bisphosphate + H2O <=> D-Fructose 6-phosphate + Orthophosphate (R00762, EC 3.1.3.11). Catalysed by fructose-1,6-bisphosphatase I: O987_18225.
  alpha-D-Glucose 6-phosphate <=> beta-D-Fructose 6-phosphate (R02740, EC 5.3.1.9). Catalysed by glucose-6-phosphate isomerase: O987_03685.
  D-Gluconic acid => 6-Phospho-D-gluconate. ATP + D-Gluconic acid <=> ADP + 6-Phospho-D-gluconate (R01737, EC 2.7.1.12). Catalysed by gluconokinase: O987_20335.
  D-Gluconic acid <=> 2-Keto-D-gluconic acid. D-Gluconic acid + NADP+ <=> 2-Keto-D-gluconic acid + NADPH + H+ (R01739, EC 1.1.1.215). Catalysed by glyoxylate/hydroxypyruvate/2-ketogluconate reductase: O987_08800.
  D-Gluconic acid => 2-Keto-D-gluconic acid. D-Gluconic acid + FAD <=> 2-Keto-D-gluconic acid + FADH2 (R01741, EC 1.1.99.3). Catalysed by gluconate 2-dehydrogenase alpha chain: O987_16080; gluconate 2-dehydrogenase gamma chain: O987_16085.
  D-Glycerate => 2-Phospho-D-glycerate. D-Glycerate + ATP <=> 2-Phospho-D-glycerate + ADP (R08572, EC 2.7.1.165). Catalysed by glycerate 2-kinase: O987_21645.

## Compounds on the reference map, across all species
Pyruvate; D-Glucose; D-Fructose 6-phosphate; D-Ribose 5-phosphate; D-Glyceraldehyde 3-phosphate; 5-Phospho-alpha-D-ribose 1-diphosphate; D-Ribose; 3-Phospho-D-glycerate; D-Glucono-1,5-lactone; D-Ribulose 5-phosphate; 2-Dehydro-3-deoxy-D-gluconate; beta-D-Glucose; D-Xylulose 5-phosphate; D-Gluconic acid; D-Glycerate; D-Erythrose 4-phosphate; 6-Phospho-D-gluconate; D-Fructose 1,6-bisphosphate; D-Glyceraldehyde; alpha-D-Ribose 1-phosphate; 2-Phospho-D-glycerate; alpha-D-Glucose 6-phosphate; 2-Deoxy-D-ribose 1-phosphate; 2-Deoxy-D-ribose 5-phosphate; D-Ribose 1,5-bisphosphate; beta-D-Glucose 6-phosphate; D-Ribulose 1,5-bisphosphate; 6-Phospho-2-dehydro-D-gluconate; D-Glucono-1,5-lactone 6-phosphate; Deoxyribose; Sedoheptulose; 2-Amino-2-deoxy-D-gluconate; 2-Dehydro-3-deoxy-6-phospho-D-gluconate; Sedoheptulose 7-phosphate; D-arabino-Hex-3-ulose 6-phosphate; 2-Keto-D-gluconic acid; D-Glucosaminate-6-phosphate

The pathway described above: Pentose phosphate pathway - Comamonas testosteroni TK102
KEGG pathway ctes00030
Class: Metabolism > Carbohydrate metabolism

The pentose phosphate pathway is a process of glucose turnover that produces NADPH as reducing equivalents and pentoses as essential parts of nucleotides. There are two different phases in the pathway. One is irreversible oxidative phase in which glucose-6P is converted to ribulose-5P by oxidative decarboxylation, and NADPH is generated. The other is reversible non-oxidative phase in which phosphorylated sugars are interconverted to generate xylulose-5P, ribulose-5P, and ribose-5P. Phosphoribosyl pyrophosphate (PRPP) formed from ribose-5P is an activated compound used in the biosynthesis of histidine and purine/pyrimidine nucleotides. This pathway map also shows the Entner-Doudoroff pathway where 6-P-gluconate is dehydrated and then cleaved into pyruvate and glyceraldehyde-3P.

## Modules complete in this genome
  PRPP biosynthesis, ribose-5P => PRPP (M00005)
  Pentose phosphate pathway, non-oxidative phase, fructose-6P => ribose-5P (M00007)

## Related pathways
  Glycolysis / Gluconeogenesis; Pentose and glucuronate interconversions; Galactose metabolism; Purine metabolism; Pyrimidine metabolism; Histidine metabolism; Glyoxylate and dicarboxylate metabolism; Vitamin B6 metabolism
